Brain-derived neurotrophic factor (BDNF) signaling
Equus caballus pathway, WikiPathways WP2380
This pathway was inferred from Homo sapiens pathway WP2380.gpml (WP2380_r141011) with a 96.0% conversion rate.
Classified as: brain-derived neurotrophic factor signaling pathway

Brain-derived neurotrophic factor (BDNF) is a neurotrophin essential for growth, differentiation, plasticity, and survival of neurons. BDNF is also required for processes such as energy metabolism, behavior, mental health, learning, memory, stress, pain and apoptosis. BDNF is implicated in various neuronal disorders such as Alzheimer's disease, Huntington's disease, depression, and bipolar disorder.

BDNF binds to tyrosine kinase receptor known as tropomyosin-related kinase B (TrkB). It also binds with low affinity to p75 neurotrophin receptor (p75NTR). BDNF and its receptors are expressed throughout the central and peripheral nervous system.

BDNF signaling is elicited when it dimerizes and binds to TrkB, resulting in the receptor dimerization and autophosphorylation. The activation of the receptor results in its interaction with molecules such as Shp2, Shc and PLC-gamma. These molecules further interact and modify their downstream targets leading to various neuronal processes. BDNF activates the signaling cascades such as PLC/PKC, PI3K/Akt, Ras/Erk, AMPK/ACC and NFκB pathways. BDNF through PLC/PKC pathway leads to release of intracellular calcium and regulation of synaptic plasticity. It also maintains synaptic plasticity through cAMP/PKA signaling. Activation of PI3K/Akt pathway through BDNF/TrkB interaction inhibits cell apoptosis by decreasing the expression of BIM. However, BDNF/p75NTR interaction activates JNK through TRAF6, which leads to apoptosis. Activation of JNK3 also leads to proteolytic cleavage of the p75NTR by TACE. PI3K/Akt also leads to activation of mTOR pathway and subsequently protein synthesis. Ras/Erk signaling is involved in cell proliferation, differentiation and protection of neurons. BDNF also leads to neuronal survival through Erk5/Mef pathway. Phosphorylation of synapsin by Erk1/2 leads to neurotransmitter release. BDNF signaling leads to nitric oxide production through NFκB pathway. BDNF induces neurite outgrowth through activation of JAK/STAT, Rac, and Cdc42 pathways. BDNF enhances oxidation of fat through AMPK mediated inhibition of ACC. It also plays role in microtubule assembly through inhibition of GSK3-beta. It leads to oxidative neuronal necrosis through activation of NCF molecules. BDNF also regulates the surface expression of AMPA and NMDA receptors. BDNF also regulates the expression of genes leading to processes such as differentiation of dendrites and calcification of cementoblast-like cells.

Proteins on this pathway have targeted assays available via the CPTAC Assay Portal.

Interactions (the order is not curated; it follows the arrows of the diagram):
1. GRIA1 {P} -> Selective postsynaptic development (dashed line)
2. NTRK2 {K811, Y723} -> CTNNB1 {Y654} + (SH2B2 {P}, SH2B1 {P}) + TIAM1 {Y829} + (CDK5R1, CDK5 {Y15}) + NCAM1 {Y734}
3. NTRK2 {K811, Y723} -> CDK5 dependent regulation of CDC42 activity + Endocytosis- dependent + (NCF2, NCF1) + MAPK14 {T180, Y182} + PTK2B {Y402} + (PRKAA2 {T172}, PRKAA1 {T196}) (dashed line)
4. CTNNB1 {Y654} -> Axonal growth and branching (dashed line)
5. CDK5 dependent regulation of CDC42 activity -> CDC42 (LOC100051322) (dashed line)
6. CDC42 (LOC100051322) -> Lamellipodia formation and increased neurite outgrowth (dashed line)
7. NTRK1 {P} -> CTNNB1 {Y654}
8. vesicle is linked to BDNF
9. vesicle is linked to NGF
10. NGF -> BDNF
11. vesicle is linked to NTF3
12. NTF3 -> BDNF
13. NGFR -> TRAF6
14. NGFR -> MAP3K1 (dashed line)
15. TRAF6 -> NTRK2 {K811, Y723}
16. TRAF6 -> IKK (IKBKB, IKBKG, CHUK) (dashed line)
17. TRAF6 -> (MAPK9 {P}, MAPK8 {P}) (dashed line)
18. IKK (IKBKB, IKBKG, CHUK) -> NFKBIA {S32, S36} (dashed line)
19. NFKBIA {S32, S36} -> Degradation (dashed line)
20. NFKBIA {S32, S36} -> NFKB1
21. NFKBIA {S32, S36} -> RELA {S529}
22. NFKB1 -> NFKB1 (dashed line)
23. RELA {S529} -> RELA {S529} (dashed line)
24. RELA {S529} is linked to NFKB1 + Nitric oxide production + Human airway smooth muscle cell proliferation
25. (MAPK9 {P}, MAPK8 {P}) -> JUN {P} (dashed line)
26. JUN {P} -> Apoptosis (dashed line)
27. MAP3K1 -> MAPK10 {P} (dashed line)
28. MAPK10 {P} -> ADAM17 + ط®آ³-secretase complex (dashed line)
29. MAPK10 {P} -> JUN {P} (dashed line)
30. ADAM17 -> NGFR
31. NTRK3 -> CTNNB1 {Y654}
32. NTRK2 {Y722, S495} -> (GRIA2, GRIA1 {P}, GRIA3) + (SHC2, SHC3 {P}, SHC4 {P}) + NTRK2 {K811, Y723} + JAK2 {P} + (KCNA3 {P}, KCNN2 {P}) + RAB3A {GTP} + SRC + (IRS2 {P}, IRS1 {P}) + cAMP (also taking part, side not shown in the drawing: PM; promoted by (PIK3R1, PIK3R2, PIK3CA (PIK3R2)); with Dissociation; this step inhibits Inhibition; dashed line)
33. NTRK2 {Y722, S495} -| CNR1
34. NTRK2 {Y722, S495} -> PLCG1 {Y783} + SQSTM1 + PTPN11 {P} + PTPRF + SHC1 {P}
35. (GRIA2, GRIA1 {P}, GRIA3) -> DLG1
36. PLCG1 {Y783} -> PIP2 (dashed line)
37. PIP2 -> IP3
38. PIP2 -> DAG
39. IP3 -> Ca2+ (dashed line)
40. Ca2+ -> NSF (dashed line)
41. Ca2+ -> Calmodulin (dashed line)
42. NSF -> GRIA2
43. GRIA2 -> GRIP1
44. Calmodulin -> CAMKK (dashed line)
45. CAMKK -> (CAMK4 {P}, CAMK2A {P}, CAMK1 {T177})
46. (CAMK4 {P}, CAMK2A {P}, CAMK1 {T177}) -> Calcineurin (dashed line)
47. (CAMK4 {P}, CAMK2A {P}, CAMK1 {T177}) -> CREB1 {S133} (dashed line)
48. Calcineurin -> NFATC4 (dashed line)
49. NFATC4 -> NFATC4 (dashed line)
50. NFATC4 -> Synaptic plasticity (dashed line)
51. CREB1 {S133} -> CRTC1
52. CRTC1 -> Dendritic development (dashed line)
53. DAG -> PRKCD {Y311} (dashed line)
54. DAG -> PKC (dashed line)
55. PRKCD {Y311} -> (CDK5R1, CDK5 {Y15}) (dashed line)
56. (CDK5R1, CDK5 {Y15}) -> NTRK2 {Y722, S495}
57. (CDK5R1, CDK5 {Y15}) -> Radial migration of cortical neurons (dashed line)
58. PKC -> GRIN2B {P} (dashed line)
59. PKC -> MARCKS {P}
60. PKC -> (CAMK4 {P}, CAMK2A {P}, CAMK1 {T177}) (dashed line)
61. PKC -> GABRB3 {S432, S433}
62. GRIN2B {P} -> GRIA1 {P} (dashed line)
63. GABRB3 {S432, S433} -> RACK1
64. (KCNA3 {P}, KCNN2 {P}) -> Regulation of synaptic plasticity (dashed line)
65. GRIA3 -> GRIP1
66. ط®آ³-secretase complex -> NGFR
67. LINGO1 -| NTRK2 {K811, Y723}
68. CDH2 -> Regulation of Pre-synaptic plasticity (dashed line)
69. CDH2 -> CTNNB1 {Y654}
70. Endocytosis- dependent -> RAP1A (dashed line)
71. RAP1A -> MAP3K2 (dashed line)
72. MAP3K2 -> MAP2K5 (dashed line)
73. MAP2K5 -> MAPK7 {Y221, T219} (dashed line)
74. MAPK7 {Y221, T219} -> MAPK7 {T219, Y221} (dashed line)
75. MAPK7 {T219, Y221} -> (MEF2C, MEF2A) (dashed line)
76. (MEF2C, MEF2A) -> Cerebellar granule neuronal survival (dashed line)
77. (SH2B2 {P}, SH2B1 {P}) -> GRB2
78. GRB2 -> FRS2 {P}
79. GRB2 -> FRS3 {P}
80. GRB2 -> PTPN11 {P}
81. GRB2 -> SOS
82. FRS2 {P} -> PTPN11 {P}
83. PTPN11 {P} -> SIRPA (LOC100067361) {P}
84. SIRPA (LOC100067361) {P} -> (PIK3R1, PIK3R2, PIK3CA (PIK3R2)) (dashed line)
85. (PIK3R1, PIK3R2, PIK3CA (PIK3R2)) -| CASP3 (dashed line)
86. CASP3 -> Inhibition of apoptosis (dashed line)
87. FRS3 {P} -> PTPN11 {P}
88. SOS -> HRAS {GTP} (dashed line)
89. HRAS {GTP} -> RAF1 {S338} (dashed line)
90. RAF1 {S338} -> (MAP2K2 {P}, MAP2K1 {P}) (dashed line)
91. (MAP2K2 {P}, MAP2K1 {P}) -> (MAPK3 {Y204, T202}, MAPK1 {Y187, T185})
92. (MAPK3 {Y204, T202}, MAPK1 {Y187, T185}) -> SYN1 {P}
93. (MAPK3 {Y204, T202}, MAPK1 {Y187, T185}) -> RPS6KA5 {S376} (dashed line)
94. (MAPK3 {Y204, T202}, MAPK1 {Y187, T185}) -> (MAPK3 {Y204, T202}, MAPK1 {Y187, T185}) (dashed line)
95. SYN1 {P} -> Neurotransmitter release (dashed line)
96. RPS6KA5 {S376} -> BAD {S75, S99}
97. BAD {S75, S99} -> Inhibition of apoptosis (dashed line)
98. (MAPK3 {Y204, T202}, MAPK1 {Y187, T185}) -> CREB1 (dashed line)
99. (MAPK3 {Y204, T202}, MAPK1 {Y187, T185}) -> ELK1 {P} (dashed line)
100. (MAPK3 {Y204, T202}, MAPK1 {Y187, T185}) -> Neuronal growth, differentiation, and protection (dashed line)
101. RPS6KA5 {S376} -> CREB1 {S133}
102. CREB1 drives transcription or translation of FOS RNA
103. ELK1 {P} drives transcription or translation of SPP1 RNA
104. (IRS2 {P}, IRS1 {P}) -> (PIK3R1, PIK3R2, PIK3CA (PIK3R2))
105. SHC1 {P} -> GRB2
106. SQSTM1 -> TRAF6
107. FYN {Y420} -> DOCK3 {P}
108. DOCK3 {P} -> RHOG
109. DOCK3 {P} -| GSK3B {S9} (dashed line)
110. GSK3B {S9} -> APC (dashed line)
111. GSK3B {S9} -> DPYSL2 {T514} (dashed line)
112. APC -> Microtubule assembly (dashed line)
113. DPYSL2 {T514} -> Microtubule assembly (dashed line)
114. DOK5 {P} is linked to PTK2B {Y402} + (MAPK3 {Y204, T202}, MAPK1 {Y187, T185})
115. SRC -> IGF2BP1 {Y396} (dashed line)
116. SRC -> (STAT5B, STAT5A) (dashed line)
117. IGF2BP1 {Y396} -> Growth cone motility (dashed line)
118. (STAT5B, STAT5A) -> (STAT5B, STAT5A) (dashed line)
119. (PRKAA2 {T172}, PRKAA1 {T196}) -| ACACB {S78}
120. ACACB {S78} -> Enhanced fat oxidation (dashed line)
121. (SHC2, SHC3 {P}, SHC4 {P}) -> KCNA3 {P}
122. SHC2 -> GRB2
123. VAV3 -> RAC1 (dashed line)
124. RAC1 -> PAK (dashed line)
125. PAK -> CFL1 {P} (dashed line)
126. CFL1 {P} -> Lamellipodia formation and increased neurite outgrowth (dashed line)
127. cAMP -> PKA (dashed line)
128. PKA -> RAB3A {GTP} (dashed line)
129. PKA drives transcription or translation of BDNF RNA (dashed line)
130. RAB3A {GTP} -> Regulation of synaptic plasticity (dashed line)
131. BDNF RNA -> BDNF RNA (dashed line)
132. JAK2 {P} -> STAT3 {P} (dashed line)
133. JAK2 {P} -> STAT1 {P} (dashed line)
134. STAT3 {P} -> Major pelvic ganglia neurite outgrowth (dashed line)
135. STAT1 {P} -> Major pelvic ganglia neurite outgrowth (dashed line)
136. CY <-> EC
137. TIAM1 {Y829} -> RAC1 (dashed line)
138. (NCF2, NCF1) -> ROS (dashed line)
139. ROS -> Oxidative neuronal necrosis (dashed line)
140. RANBP9 -> (PIK3R1, PIK3R2, PIK3CA (PIK3R2)) (dashed line)
141. RANBP9 -> (MAPK3 {Y204, T202}, MAPK1 {Y187, T185}) (dashed line)
142. ELMO -> RAC1 (dashed line)
143. RASGRF1 -> HRAS {GTP} (dashed line)
144. CDKL5 {P} -> RAC1
145. PIP2 -> PIP3 (dashed line)
146. PIP3 -> PDPK1 {S241} (dashed line)
147. PDPK1 {S241} -> AKT1 {T308, S473} (dashed line)
148. PDPK1 {S241} -> (RPS6KA3 {S227, S386}, RPS6KA1 {S380, S221})
149. AKT1 {T308, S473} -> IKK (IKBKB, IKBKG, CHUK) (dashed line)
150. AKT1 {T308, S473} -> YBX1 {S102}
151. AKT1 {T308, S473} -| GSK3B {S9}
152. AKT1 {T308, S473} -| TSC2 {T1462}
153. AKT1 {T308, S473} -> BAD {S75, S99}
154. AKT1 {T308, S473} -> FOXO3 {T32, S253}
155. GSK3B {S9} -> MAPT {S198, S202, S195} (dashed line)
156. GSK3B {S9} -> EIF2S1 (dashed line)
157. TSC2 {T1462} -> MTOR {S2448} (dashed line)
158. MTOR {S2448} -> EEF2 (dashed line)
159. MTOR {S2448} -> RPS6KB1 {S447, T412, T444}
160. MTOR {S2448} -> EIF4EBP1 {T37, T46}
161. RPS6KB1 {S447, T412, T444} -> RPS6 {S236, S244, S240, S235}
162. RPS6 {S236, S244, S240, S235} -> Protein synthesis (dashed line)
163. EIF4EBP1 {T37, T46} -> EIF4E {P}
164. EIF4E {P} -> Protein synthesis (dashed line)
165. EIF4E {P} -> Release of RNG105 from RNA granules (dashed line)
166. FOXO3 {T32, S253} -> FOXO3 (dashed line)
167. FOXO3 drives transcription or translation of BCL2L11 RNA
168. (RPS6KA3 {S227, S386}, RPS6KA1 {S380, S221}) -> BAD {S75, S99}
169. (RPS6KA3 {S227, S386}, RPS6KA1 {S380, S221}) -> CREB1 {S133} (dashed line)
170. KSR1 -> (MAPK3 {Y204, T202}, MAPK1 {Y187, T185})
171. PPP2CA -> GABRB3 {S432, S433}
172. CSNK2A1 -> RELA {S529} (dashed line)
173. MAPK14 {T180, Y182} -> CREB1 {S133} (dashed line)
174. CYFIP1 -> EIF4E {P}
175. vesicle is linked to Ligand
176. CY <-> NU
177. NU <-> CY
178. CY is linked to Reduction in FOXO3 shuttle to nucleus and decrease in BIM
179. BMP2 RNA -> Calcification (dashed line)
180. EGR2 RNA -> Cortical dendrite differentiation (dashed line)
181. Dissociation is linked to Dissociation

Also drawn, without a connecting line: BDNF; GRIN1 {P}; KCNN2 {P}; IRS1 {P}; SH2B1 {P}; SH2B2 {P}; IRS2 {P}; SHC4 {P}; PRKAA1 {T196}; NCK1; SHC3 {P}; PRKAA2 {T172}; NCK2; VAV2 {Y172}; CDK5 {Y15}; CDK5R1; NCF1; NCF2; PIK3R1; PIK3R2; PIK3CA (PIK3R2); MAP2K1 {P}; MAPK1 {Y187, T185}; STAT5A; MAP2K2 {P}; MAPK3 {Y204, T202}; STAT5B; CAMK1 {T177}; MAPK8 {P}; MAPK9 {P}; CAMK2A {P}; CAMK4 {P}; RPS6KA1 {S380, S221}; RPS6KA3 {S227, S386}; EIF2S2; MEF2A; MEF2C; ALPL RNA; EGR1 RNA

Genes and proteins (144): VAV3, MAPK9, CDK5R1, SHC2, MAPK8, MAPK3, IKBKB, IKBKG, CHUK, BCL2L11, CYFIP1, NCK1, NCK2, SHC1, PLCG1, PTPN11, CDH2, TRAF6, CTNNB1, SQSTM1, FYN, SHC3, NGFR, NCAM1, TIAM1, LINGO1, RANBP9, DOK5, SHC4, GRB2, LOC100067361, KCNA3, FRS2, GRIN2B, FRS3, DOCK3, NTRK1, RAC1, CDKL5, SORT1, NGF, BDNF, GRIA2, CREB1, NSF, RACK1, GABRB3, PPP2CA, CRTC1, KSR1, MAP2K2, MAPK1, MAP2K1, SH2B2, FOXO3, MTOR, KIDINS220, RPS6KB1, EIF4EBP1, AKT1, BAD, SH2B1, GSK3B, GRIN1, IRS2, MAPK7, IRS1, TSC2, GRIA1, CAMK4, CAMK2A, EEF2, ACACB, PRKAA2, MAPT, ELK1, IGF2BP1, PTK2B, RAF1, VAV2, CDK5, NFATC4, NCF2, NCF1, STAT5B, LOC100051322, CNR1, NTRK3, PIK3R1, NTF3, PDPK1, MAP3K1, ADAM17, MAPK10, HRAS, RPS6, EIF4E, PIK3R2, SRC, STAT5A, NFKB1, RELA, NFKBIA, JUN, CASP3, RPS6KA3, YBX1, RPS6KA1, RPS6KA5, CAMK1, MAPK14, RASGRF1, DPYSL2, APC, PTPRF, DLG1, GRIP1, GRIA3, RHOG, KCNN2, CFL1, PRKAA1, MAP2K5, MAP3K2, MEF2C, MEF2A, RAP1A, JAK2, STAT1, STAT3, FOS, EGR1, EGR2, MARCKS, PRKCD, NTRK2, CSNK2A1, RAB3A, SPP1, ALPL, BMP2, EIF2S1, EIF2S2, SYN1

Metabolites: IP3, PIP2, DAG, PIP3, cAMP

Diagram labels: Brain-derived neurotrophic factor signaling pathway; Autocrine signaling; p75 NTR; Regulation of surface expression of AMPA receptors; In secretory granules; Neurite outgrowth; membrane bound; Reduction in phosphorylation; LEGEND; Protein; mRNA; Enzyme complex; Protein-protein interaction; Leads to through multiple reactions; Positive regulation of gene expression; Auto catalysis; Phosphorylation; Dephosphorylation; Ubiquitination; Proteolytic cleavage; Transport; PTM state; Induced activation; Molecule; Small molecule; Translocation; Plasma membrane; Cytoplasm; Nucleus; Extracellular